Multi-process regulation > calcium-dependent signalling > SnRK2-interacting calcium sensor activities
Triticum aestivum, MapMan bin assignment (PLAZA 5.0)

Identifier: 27.7.3
Parent bin: Multi-process regulation > calcium-dependent signalling
Child terms with annotated genes: Multi-process regulation > calcium-dependent signalling > SnRK2-interacting calcium sensor activities > SCS-clade calcium sensor (6); Multi-process regulation > calcium-dependent signalling > SnRK2-interacting calcium sensor activities > SRC1-clade calcium sensor (10); Multi-process regulation > calcium-dependent signalling > SnRK2-interacting calcium sensor activities > SRC2-clade calcium sensor (12)

Multi-process regulation > calcium-dependent signalling > SnRK2-interacting calcium sensor activities > SCS-clade calcium sensor (6):
- LOC123190169 (uncharacterized LOC123190169)
- LOC123098050 (uncharacterized LOC123098050)
- LOC123092756 (uncharacterized LOC123092756)
- LOC123085285 (uncharacterized LOC123085285)
- TraesCS2D03G0940300
- LOC123046435 (uncharacterized LOC123046435)

Multi-process regulation > calcium-dependent signalling > SnRK2-interacting calcium sensor activities > SRC1-clade calcium sensor (10):
- LOC123116383 (uncharacterized LOC123116383)
- LOC123117314 (uncharacterized LOC123117314)
- LOC123107239 (uncharacterized LOC123107239)
- LOC123108110 (uncharacterized LOC123108110)
- LOC123104147 (uncharacterized LOC123104147)
- LOC123125002 (uncharacterized LOC123125002)
- LOC123125842 (uncharacterized LOC123125842)
- LOC123107238 (uncharacterized LOC123107238)
- LOC123112379 (uncharacterized LOC123112379)
- TraesCS5D03G0619300

Multi-process regulation > calcium-dependent signalling > SnRK2-interacting calcium sensor activities > SRC2-clade calcium sensor (12):
LOC123125002, LOC123107238, LOC123104147, TraesCS5D03G0617000, LOC123116384, LOC123112379, LOC123117314, LOC123116383, LOC123108110, LOC123107239, TraesCS5D03G0619300, LOC123125842
